9305 (GEMsforTrophicLevels): Transport reactions (part 4 of 20)
Organism: Sarcophilus harrisii
4114 reactions and 587 genes.

464. 3-Dehydrochenodeoxycholic acid ABC bile acid transporter (3DHCDCHOLabc)
   ATP [cytosol] + H2O [cytosol] + 3-Dehydrochenodeoxychollyc acid; 7oxo-3alpha-hydroxy-5beta-cholan-24-oic acid [cytosol] → ADP [cytosol] + H+ [cytosol] + Pi [cytosol] + 3-Dehydrochenodeoxychollyc acid; 7oxo-3alpha-hydroxy-5beta-cholan-24-oic acid [extracellular]
   Genes: ABCC2 or ABCC4 or ABCB11
   Evidence: PMID 25210150, 26579438, 23506869

465. 3-Dehydrochenodeoxycholic acid transport via sodium cotransport (3DHCDCHOLt2)
   2 Na+ [extracellular] + 3-Dehydrochenodeoxychollyc acid; 7oxo-3alpha-hydroxy-5beta-cholan-24-oic acid [extracellular] → 2 Na+ [cytosol] + 3-Dehydrochenodeoxychollyc acid; 7oxo-3alpha-hydroxy-5beta-cholan-24-oic acid [cytosol]
   Genes: SLC10A1 or SLC10A2
   Evidence: PMID 25210150, 26579438

466. 3-Dehydrocholic acid  transport via bicarbonate countertransport (3DHCHOLt)
   HCO3- [cytosol] + 3-Dehydrocholic acid; 3oxo-7alpha,12alpha-Dihydroxy-5beta-cholan-24-oic acid [extracellular] ⇌ HCO3- [extracellular] + 3-Dehydrocholic acid; 3oxo-7alpha,12alpha-Dihydroxy-5beta-cholan-24-oic acid [cytosol]
   Genes: SLC51B or LOC100923007 or LOC100923273
   Evidence: PMID 25210150, 26579438

467. 3-Dehydrocholic acid  ABC bile acid transporter (3DHCHOLabc)
   ATP [cytosol] + H2O [cytosol] + 3-Dehydrocholic acid; 3oxo-7alpha,12alpha-Dihydroxy-5beta-cholan-24-oic acid [cytosol] → ADP [cytosol] + H+ [cytosol] + Pi [cytosol] + 3-Dehydrocholic acid; 3oxo-7alpha,12alpha-Dihydroxy-5beta-cholan-24-oic acid [extracellular]
   Genes: ABCC2 or ABCC4 or ABCB11
   Evidence: PMID 25210150, 26579438, 23506869

468. 3-Dehydrocholic acid  transport via sodium cotransport (3DHCHOLt2)
   2 Na+ [extracellular] + 3-Dehydrocholic acid; 3oxo-7alpha,12alpha-Dihydroxy-5beta-cholan-24-oic acid [extracellular] → 2 Na+ [cytosol] + 3-Dehydrocholic acid; 3oxo-7alpha,12alpha-Dihydroxy-5beta-cholan-24-oic acid [cytosol]
   Genes: SLC10A1 or SLC10A2
   Evidence: PMID 25210150, 26579438

469. 3-dehydro-deoxycholic acid transport via bicarbonate countertransport (3DHDCAt)
   HCO3- [cytosol] + 3-dehydro-Deoxycholate [extracellular] ⇌ HCO3- [extracellular] + 3-dehydro-Deoxycholate [cytosol]
   Genes: SLC51B or LOC100923007 or LOC100923273
   Evidence: PMID 25210150, 26579438

470. 3-dehydro-deoxycholic acid ABC bile acid transporter (3DHDCAabc)
   ATP [cytosol] + H2O [cytosol] + 3-dehydro-Deoxycholate [cytosol] → ADP [cytosol] + H+ [cytosol] + Pi [cytosol] + 3-dehydro-Deoxycholate [extracellular]
   Genes: ABCC2 or ABCB11
   Evidence: PMID 25210150, 26579438

471. 3-dehydro-deoxycholic acid transport via sodium cotransport (3DHDCAt2)
   2 Na+ [extracellular] + 3-dehydro-Deoxycholate [extracellular] → 2 Na+ [cytosol] + 3-dehydro-Deoxycholate [cytosol]
   Genes: SLC10A1 or SLC10A2
   Evidence: PMID 25210150, 26579438

472. 3-dehydro-lithocholic acid transport via bicarbonate countertransport (3DHLCAt)
   HCO3- [cytosol] + 3-dehydro-Lithocholate [extracellular] ⇌ HCO3- [extracellular] + 3-dehydro-Lithocholate [cytosol]
   Genes: SLC51B or LOC100923007 or LOC100923273
   Evidence: PMID 25210150, 26579438

473. 3-dehydro-lithocholic acid ABC bile acid transporter (3DHLCAabc)
   ATP [cytosol] + H2O [cytosol] + 3-dehydro-Lithocholate [cytosol] → ADP [cytosol] + H+ [cytosol] + Pi [cytosol] + 3-dehydro-Lithocholate [extracellular]
   Genes: ABCC2 or ABCB11
   Evidence: PMID 25210150, 26579438

474. 3-dehydro-lithocholic acid transport via sodium cotransport (3DHLCAt2)
   2 Na+ [extracellular] + 3-dehydro-Lithocholate [extracellular] → 2 Na+ [cytosol] + 3-dehydro-Lithocholate [cytosol]
   Genes: SLC10A1 or SLC10A2
   Evidence: PMID 25210150, 26579438

475. 7-Dehydrochenodeoxycholic acid transport via bicarbonate countertransport (7DHCDCHOLt)
   HCO3- [cytosol] + 7-Dehydrochenodeoxycholic acid; 7oxo-3alpha-hydroxy-5beta-cholan-24-oic acid [extracellular] ⇌ HCO3- [extracellular] + 7-Dehydrochenodeoxycholic acid; 7oxo-3alpha-hydroxy-5beta-cholan-24-oic acid [cytosol]
   Genes: SLC51B or LOC100923007 or LOC100923273
   Evidence: PMID 25210150, 26579438

476. 7-Dehydrochenodeoxycholic acid ABC bile acid transporter (7DHCDCHOLabc)
   ATP [cytosol] + H2O [cytosol] + 7-Dehydrochenodeoxycholic acid; 7oxo-3alpha-hydroxy-5beta-cholan-24-oic acid [cytosol] → ADP [cytosol] + H+ [cytosol] + Pi [cytosol] + 7-Dehydrochenodeoxycholic acid; 7oxo-3alpha-hydroxy-5beta-cholan-24-oic acid [extracellular]
   Genes: ABCC2 or ABCC4 or ABCB11
   Evidence: PMID 25210150, 26579438, 23506869

477. 7-Dehydrochenodeoxycholic acid transport via sodium cotransport (7DHCDCHOLt2)
   2 Na+ [extracellular] + 7-Dehydrochenodeoxycholic acid; 7oxo-3alpha-hydroxy-5beta-cholan-24-oic acid [extracellular] → 2 Na+ [cytosol] + 7-Dehydrochenodeoxycholic acid; 7oxo-3alpha-hydroxy-5beta-cholan-24-oic acid [cytosol]
   Genes: SLC10A1 or SLC10A2
   Evidence: PMID 25210150, 26579438

478. 7-Dehydrocholic acid transport via bicarbonate countertransport (7DHCHOLt)
   HCO3- [cytosol] + 7-Dehydrocholic acid; 7-Oxodeoxycholic acid; 7oxo-3alpha,12alpha-Dihydroxy-5beta-cholan-24-oic acid [extracellular] ⇌ HCO3- [extracellular] + 7-Dehydrocholic acid; 7-Oxodeoxycholic acid; 7oxo-3alpha,12alpha-Dihydroxy-5beta-cholan-24-oic acid [cytosol]
   Genes: SLC51B or LOC100923007 or LOC100923273
   Evidence: PMID 25210150, 26579438

479. 7-Dehydrocholic acid ABC bile acid transporter (7DHCHOLabc)
   ATP [cytosol] + H2O [cytosol] + 7-Dehydrocholic acid; 7-Oxodeoxycholic acid; 7oxo-3alpha,12alpha-Dihydroxy-5beta-cholan-24-oic acid [cytosol] → ADP [cytosol] + H+ [cytosol] + Pi [cytosol] + 7-Dehydrocholic acid; 7-Oxodeoxycholic acid; 7oxo-3alpha,12alpha-Dihydroxy-5beta-cholan-24-oic acid [extracellular]
   Genes: ABCC2 or ABCC4 or ABCB11
   Evidence: PMID 25210150, 26579438, 23506869

480. 7-Dehydrocholic acid transport via sodium cotransport (7DHCHOLt2)
   2 Na+ [extracellular] + 7-Dehydrocholic acid; 7-Oxodeoxycholic acid; 7oxo-3alpha,12alpha-Dihydroxy-5beta-cholan-24-oic acid [extracellular] → 2 Na+ [cytosol] + 7-Dehydrocholic acid; 7-Oxodeoxycholic acid; 7oxo-3alpha,12alpha-Dihydroxy-5beta-cholan-24-oic acid [cytosol]
   Genes: SLC10A1 or SLC10A2
   Evidence: PMID 25210150, 26579438

481. Cholic acid 3-sulfate transport via bicarbonate countertransport (CA3St)
   HCO3- [cytosol] + Cholic acid 3-sulfate [extracellular] ⇌ HCO3- [extracellular] + Cholic acid 3-sulfate [cytosol]
   Genes: LOC100923007 or LOC100923273
   Evidence: PMID 19131563

482. Cholic acid 3-sulfate ABC bile acid transporter (CA3Sabc)
   ATP [cytosol] + H2O [cytosol] + Cholic acid 3-sulfate [cytosol] → ADP [cytosol] + H+ [cytosol] + Pi [cytosol] + Cholic acid 3-sulfate [extracellular]
   Genes: ABCG2 or ABCC2 or ABCC4
   Evidence: PMID 19131563, 25210150

483. Chenodeoxycholic acid 3-sulfate transport via bicarbonate countertransport (HC02220t)
   HCO3- [cytosol] + sulfochenodeoxycholate [extracellular] ⇌ HCO3- [extracellular] + sulfochenodeoxycholate [cytosol]
   Genes: LOC100923007 or LOC100923273
   Evidence: PMID 19131563

484. Coprostanol transport via bicarbonate countertransport (COPROSTt)
   HCO3- [cytosol] + Coprostanol [extracellular] ⇌ HCO3- [extracellular] + Coprostanol [cytosol]
   Genes: SLC51B or LOC100923007 or LOC100923273
   Evidence: PMID 25210150, 26579438

485. Coprostanol ABC bile acid transporter (COPROSTabc)
   ATP [cytosol] + H2O [cytosol] + Coprostanol [cytosol] → ADP [cytosol] + H+ [cytosol] + Pi [cytosol] + Coprostanol [extracellular]
   Genes: ABCC2 or ABCC4 or ABCB11
   Evidence: PMID 25210150, 26579438, 23506869

486. Coprostanol transport via sodium cotransport (COPROSTt2)
   2 Na+ [extracellular] + Coprostanol [extracellular] → 2 Na+ [cytosol] + Coprostanol [cytosol]
   Genes: SLC10A1 or SLC10A2
   Evidence: PMID 25210150, 26579438

487. Deoxycholic acid 3-sulfate transport via bicarbonate countertransport (DCA3St)
   HCO3- [cytosol] + Deoxycholic acid 3-sulfate [extracellular] ⇌ HCO3- [extracellular] + Deoxycholic acid 3-sulfate [cytosol]
   Genes: LOC100923007 or LOC100923273
   Evidence: PMID 19131563

488. Deoxycholic acid 3-sulfate ABC bile acid transporter (DCA3Sabc)
   ATP [cytosol] + H2O [cytosol] + Deoxycholic acid 3-sulfate [cytosol] → ADP [cytosol] + H+ [cytosol] + Pi [cytosol] + Deoxycholic acid 3-sulfate [extracellular]
   Genes: ABCG2 or ABCC2 or ABCC4
   Evidence: PMID 19131563, 25210150

489. Glycocholic acid 3-sulfate transport via bicarbonate countertransport (GCA3St)
   HCO3- [cytosol] + Glycocholic acid 3-sulfate [extracellular] ⇌ HCO3- [extracellular] + Glycocholic acid 3-sulfate [cytosol]
   Genes: LOC100923007 or LOC100923273
   Evidence: PMID 19131563

490. Glycocholic acid 3-sulfate ABC bile acid transporter (GCA3Sabc)
   ATP [cytosol] + H2O [cytosol] + Glycocholic acid 3-sulfate [cytosol] → ADP [cytosol] + H+ [cytosol] + Pi [cytosol] + Glycocholic acid 3-sulfate [extracellular]
   Genes: ABCG2 or ABCC2 or ABCC4
   Evidence: PMID 19131563, 25210150

491. Glycochenodeoxycholic acid 3-sulfate via bicarbonate countertransport (GCDCA3St)
   HCO3- [cytosol] + Glycochenodeoxycholic acid 3-sulfate [extracellular] ⇌ HCO3- [extracellular] + Glycochenodeoxycholic acid 3-sulfate [cytosol]
   Genes: LOC100923007 or LOC100923273
   Evidence: PMID 19131563

492. Glycochenodeoxycholic acid 3-sulfate ABC bile acid transporter (GCDCA3Sabc)
   ATP [cytosol] + H2O [cytosol] + Glycochenodeoxycholic acid 3-sulfate [cytosol] → ADP [cytosol] + H+ [cytosol] + Pi [cytosol] + Glycochenodeoxycholic acid 3-sulfate [extracellular]
   Genes: ABCG2 or ABCC2 or ABCC4
   Evidence: PMID 19131563, 25210150

493. Glycodeoxycholic acid 3-sulfate via bicarbonate countertransport (GDCA3St)
   HCO3- [cytosol] + Glycodeoxycholic acid 3-sulfate [extracellular] ⇌ HCO3- [extracellular] + Glycodeoxycholic acid 3-sulfate [cytosol]
   Genes: LOC100923007 or LOC100923273
   Evidence: PMID 19131563

494. Glycodeoxycholic acid 3-sulfate ABC bile acid transporter (GDCA3Sabc)
   ATP [cytosol] + H2O [cytosol] + Glycodeoxycholic acid 3-sulfate [cytosol] → ADP [cytosol] + H+ [cytosol] + Pi [cytosol] + Glycodeoxycholic acid 3-sulfate [extracellular]
   Genes: ABCG2 or ABCC2 or ABCC4
   Evidence: PMID 19131563, 25210150

495. Glycoursodeoxycholic acid 3-sulfate via bicarbonate countertransport (GUDCA3St)
   HCO3- [cytosol] + Glycoursodeoxycholic acid 3-sulfate [extracellular] ⇌ HCO3- [extracellular] + Glycoursodeoxycholic acid 3-sulfate [cytosol]
   Genes: LOC100923007 or LOC100923273
   Evidence: PMID 19131563

496. Glycoursodeoxycholic acid 3-sulfate ABC bile acid transporter (GUDCA3Sabc)
   ATP [cytosol] + H2O [cytosol] + Glycoursodeoxycholic acid 3-sulfate [cytosol] → ADP [cytosol] + H+ [cytosol] + Pi [cytosol] + Glycoursodeoxycholic acid 3-sulfate [extracellular]
   Genes: ABCG2 or ABCC2 or ABCC4
   Evidence: PMID 19131563, 25210150

497. hyocholic acid transport via bicarbonate countertransport (HYOCHOLt)
   HCO3- [cytosol] + Hyocholic acid; gamma-Muricholate [extracellular] ⇌ HCO3- [extracellular] + Hyocholic acid; gamma-Muricholate [cytosol]
   Genes: SLC51B or LOC100923007 or LOC100923273
   Evidence: PMID 25210150, 26579438

498. hyocholic acid ABC bile acid transporter (HYOCHOLabc)
   ATP [cytosol] + H2O [cytosol] + Hyocholic acid; gamma-Muricholate [cytosol] → ADP [cytosol] + H+ [cytosol] + Pi [cytosol] + Hyocholic acid; gamma-Muricholate [extracellular]
   Genes: ABCC2 or ABCB11
   Evidence: PMID 25210150, 26579438

499. hyocholic acid transport via sodium cotransport (HYOCHOLt2)
   2 Na+ [extracellular] + Hyocholic acid; gamma-Muricholate [extracellular] → 2 Na+ [cytosol] + Hyocholic acid; gamma-Muricholate [cytosol]
   Genes: SLC10A1 or SLC10A2
   Evidence: PMID 25210150, 26579438

500. Bile salt transport (hyocholic acid) (HYOCHOLtr)
   Hyocholic acid; gamma-Muricholate [cytosol] ⇌ Hyocholic acid; gamma-Muricholate [endoplasmic reticulum]
   Evidence: PMID 15975683

501. Isochenodeoxycholic acid transport via bicarbonate countertransport (ICDCHOLt)
   HCO3- [cytosol] + Isochenodeoxycholic acid; 3beta,7alpha-Dihydroxy-5beta-cholanic acid [extracellular] ⇌ HCO3- [extracellular] + Isochenodeoxycholic acid; 3beta,7alpha-Dihydroxy-5beta-cholanic acid [cytosol]
   Genes: SLC51B or LOC100923007 or LOC100923273
   Evidence: PMID 25210150, 26579438

502. Isochenodeoxycholic acid ABC bile acid transporter (ICDCHOLabc)
   ATP [cytosol] + H2O [cytosol] + Isochenodeoxycholic acid; 3beta,7alpha-Dihydroxy-5beta-cholanic acid [cytosol] → ADP [cytosol] + H+ [cytosol] + Pi [cytosol] + Isochenodeoxycholic acid; 3beta,7alpha-Dihydroxy-5beta-cholanic acid [extracellular]
   Genes: ABCC2 or ABCC4 or ABCB11
   Evidence: PMID 25210150, 26579438, 23506869

503. Isochenodeoxycholic acid transport via sodium cotransport (ICDCHOLt2)
   2 Na+ [extracellular] + Isochenodeoxycholic acid; 3beta,7alpha-Dihydroxy-5beta-cholanic acid [extracellular] → 2 Na+ [cytosol] + Isochenodeoxycholic acid; 3beta,7alpha-Dihydroxy-5beta-cholanic acid [cytosol]
   Genes: SLC10A1 or SLC10A2
   Evidence: PMID 25210150, 26579438

504. Isocholic acid transport via bicarbonate countertransport (ISOCHOLt)
   HCO3- [cytosol] + Isochenodeoxycholic acid; 3beta,7alpha,12alpha-Trihydroxy-5beta-cholanic acid [extracellular] ⇌ HCO3- [extracellular] + Isochenodeoxycholic acid; 3beta,7alpha,12alpha-Trihydroxy-5beta-cholanic acid [cytosol]
   Genes: SLC51B or LOC100923007 or LOC100923273
   Evidence: PMID 25210150, 26579438

505. Isocholic acid ABC bile acid transporter (ISOCHOLabc)
   ATP [cytosol] + H2O [cytosol] + Isochenodeoxycholic acid; 3beta,7alpha,12alpha-Trihydroxy-5beta-cholanic acid [cytosol] → ADP [cytosol] + H+ [cytosol] + Pi [cytosol] + Isochenodeoxycholic acid; 3beta,7alpha,12alpha-Trihydroxy-5beta-cholanic acid [extracellular]
   Genes: ABCC2 or ABCC4 or ABCB11
   Evidence: PMID 25210150, 26579438, 23506869

506. Isocholic acid transport via sodium cotransport (ISOCHOLt2)
   2 Na+ [extracellular] + Isochenodeoxycholic acid; 3beta,7alpha,12alpha-Trihydroxy-5beta-cholanic acid [extracellular] → 2 Na+ [cytosol] + Isochenodeoxycholic acid; 3beta,7alpha,12alpha-Trihydroxy-5beta-cholanic acid [cytosol]
   Genes: SLC10A1 or SLC10A2
   Evidence: PMID 25210150, 26579438

507. Lithocholic acid 3-sulfate transport via bicarbonate countertransport (LCA3St)
   HCO3- [cytosol] + Lithocholic acid 3-sulfate [extracellular] ⇌ HCO3- [extracellular] + Lithocholic acid 3-sulfate [cytosol]
   Genes: LOC100923007 or LOC100923273
   Evidence: PMID 19131563

508. Lithocholic acid 3-sulfate ABC bile acid transporter (LCA3Sabc)
   ATP [cytosol] + H2O [cytosol] + Lithocholic acid 3-sulfate [cytosol] → ADP [cytosol] + H+ [cytosol] + Pi [cytosol] + Lithocholic acid 3-sulfate [extracellular]
   Genes: ABCG2 or ABCC2 or ABCC4
   Evidence: PMID 19131563, 25210150

509. Taurocholic acid 3-sulfate transport via bicarbonate countertransport (TCA3St)
   HCO3- [cytosol] + Taurocholic acid 3-sulfate [extracellular] ⇌ HCO3- [extracellular] + Taurocholic acid 3-sulfate [cytosol]
   Genes: LOC100923007 or LOC100923273
   Evidence: PMID 19131563

510. Taurochenodeoxycholic acid 3-sulfate transport via bicarbonate countertransport (TCDCA3St)
   HCO3- [cytosol] + Taurochenodeoxycholic acid 3-sulfate [extracellular] ⇌ HCO3- [extracellular] + Taurochenodeoxycholic acid 3-sulfate [cytosol]
   Genes: LOC100923007 or LOC100923273
   Evidence: PMID 19131563

511. Taurodeoxycholic acid 3-sulfate transport via bicarbonate countertransport (TDCA3St)
   HCO3- [cytosol] + Taurodeoxycholic acid 3-sulfate [extracellular] ⇌ HCO3- [extracellular] + Taurodeoxycholic acid 3-sulfate [cytosol]
   Genes: LOC100923007 or LOC100923273
   Evidence: PMID 19131563

512. taurohyocholic acid transport via bicarbonate countertransport (THYOCHOLt)
   HCO3- [cytosol] + Taurohyocholic acid; N-(3alpha,6alpha,7alpha-Trihydroxy-5beta-cholan-24-oyl)taurine [extracellular] ⇌ HCO3- [extracellular] + Taurohyocholic acid; N-(3alpha,6alpha,7alpha-Trihydroxy-5beta-cholan-24-oyl)taurine [cytosol]
   Genes: SLC51B or LOC100923007 or LOC100923273
   Evidence: PMID 25210150, 26579438

513. Tauroursodeoxycholic acid 3-sulfate transport via bicarbonate countertransport (TUDCA3St)
   HCO3- [cytosol] + Tauroursodeoxycholic acid 3-sulfate [extracellular] ⇌ HCO3- [extracellular] + Tauroursodeoxycholic acid 3-sulfate [cytosol]
   Genes: LOC100923007 or LOC100923273
   Evidence: PMID 19131563

514. Ursocholic acid transport via bicarbonate countertransport (UCHOLt)
   HCO3- [cytosol] + Ursocholic acid; 3alpha,7beta,12alpha-Trihydroxy-5beta-cholan-24-oic acid; 3alpha,7beta,12alpha-Trihydroxy-5beta-cholanic acid; 7beta-Hydroxyisocholic acid; 7-Epicholic acid [extracellular] ⇌ HCO3- [extracellular] + Ursocholic acid; 3alpha,7beta,12alpha-Trihydroxy-5beta-cholan-24-oic acid; 3alpha,7beta,12alpha-Trihydroxy-5beta-cholanic acid; 7beta-Hydroxyisocholic acid; 7-Epicholic acid [cytosol]
   Genes: SLC51B or LOC100923007 or LOC100923273
   Evidence: PMID 25210150, 26579438

515. Ursodeoxycholic acid 3-sulfate transport via bicarbonate countertransport (UDCA3St)
   HCO3- [cytosol] + Ursodeoxycholic acid 3-sulfate [extracellular] ⇌ HCO3- [extracellular] + Ursodeoxycholic acid 3-sulfate [cytosol]
   Genes: LOC100923007 or LOC100923273
   Evidence: PMID 19131563

516. Ursodeoxycholic acid transport via bicarbonate countertransport (UDCHOLt)
   HCO3- [cytosol] + ursodeoxycholate [extracellular] ⇌ HCO3- [extracellular] + ursodeoxycholate [cytosol]
   Genes: SLC51B or LOC100923007 or LOC100923273
   Evidence: PMID 25210150, 26579438

517. Transport of Bile Acid, Ursodeoxycholate, Active Transport (HC02194te)
   ATP [cytosol] + H2O [cytosol] + ursodeoxycholate [cytosol] → ADP [cytosol] + H+ [cytosol] + Pi [cytosol] + ursodeoxycholate [extracellular]
   Genes: ABCC2 or ABCC4 or ABCB11
   Evidence: PMID 19498215

518. Ursodeoxycholic acid transport via sodium cotransport (UDCHOLt2)
   2 Na+ [extracellular] + ursodeoxycholate [extracellular] → 2 Na+ [cytosol] + ursodeoxycholate [cytosol]
   Genes: SLC10A1 or SLC10A2
   Evidence: PMID 25210150, 26579438

519. Ursodeoxycholic acid 3-sulfate ABC bile acid transporter (UDCA3Sabc)
   ATP [cytosol] + H2O [cytosol] + Ursodeoxycholic acid 3-sulfate [cytosol] → ADP [cytosol] + H+ [cytosol] + Pi [cytosol] + Ursodeoxycholic acid 3-sulfate [extracellular]
   Genes: ABCG2 or ABCC2 or ABCC4
   Evidence: PMID 19131563, 25210150

520. Ursocholic acid ABC bile acid transporter (UCHOLabc)
   ATP [cytosol] + H2O [cytosol] + Ursocholic acid; 3alpha,7beta,12alpha-Trihydroxy-5beta-cholan-24-oic acid; 3alpha,7beta,12alpha-Trihydroxy-5beta-cholanic acid; 7beta-Hydroxyisocholic acid; 7-Epicholic acid [cytosol] → ADP [cytosol] + H+ [cytosol] + Pi [cytosol] + Ursocholic acid; 3alpha,7beta,12alpha-Trihydroxy-5beta-cholan-24-oic acid; 3alpha,7beta,12alpha-Trihydroxy-5beta-cholanic acid; 7beta-Hydroxyisocholic acid; 7-Epicholic acid [extracellular]
   Genes: ABCC2 or ABCC4 or ABCB11
   Evidence: PMID 25210150, 26579438, 23506869

521. Ursocholic acid transport via sodium cotransport (UCHOLt2)
   2 Na+ [extracellular] + Ursocholic acid; 3alpha,7beta,12alpha-Trihydroxy-5beta-cholan-24-oic acid; 3alpha,7beta,12alpha-Trihydroxy-5beta-cholanic acid; 7beta-Hydroxyisocholic acid; 7-Epicholic acid [extracellular] → 2 Na+ [cytosol] + Ursocholic acid; 3alpha,7beta,12alpha-Trihydroxy-5beta-cholan-24-oic acid; 3alpha,7beta,12alpha-Trihydroxy-5beta-cholanic acid; 7beta-Hydroxyisocholic acid; 7-Epicholic acid [cytosol]
   Genes: SLC10A1 or SLC10A2
   Evidence: PMID 25210150, 26579438

522. Tauroursodeoxycholic acid 3-sulfate ABC bile acid transporter (TUDCA3Sabc)
   ATP [cytosol] + H2O [cytosol] + Tauroursodeoxycholic acid 3-sulfate [cytosol] → ADP [cytosol] + H+ [cytosol] + Pi [cytosol] + Tauroursodeoxycholic acid 3-sulfate [extracellular]
   Genes: ABCG2 or ABCC2 or ABCC4
   Evidence: PMID 19131563, 25210150

523. taurohyocholic acid ABC bile acid transporter (THYOCHOLabc)
   ATP [cytosol] + H2O [cytosol] + Taurohyocholic acid; N-(3alpha,6alpha,7alpha-Trihydroxy-5beta-cholan-24-oyl)taurine [cytosol] → ADP [cytosol] + H+ [cytosol] + Pi [cytosol] + Taurohyocholic acid; N-(3alpha,6alpha,7alpha-Trihydroxy-5beta-cholan-24-oyl)taurine [extracellular]
   Genes: ABCC2 or ABCB11
   Evidence: PMID 25210150, 26579438

524. taurohyocholic acid transport via sodium cotransport (THYOCHOLt2)
   2 Na+ [extracellular] + Taurohyocholic acid; N-(3alpha,6alpha,7alpha-Trihydroxy-5beta-cholan-24-oyl)taurine [extracellular] → 2 Na+ [cytosol] + Taurohyocholic acid; N-(3alpha,6alpha,7alpha-Trihydroxy-5beta-cholan-24-oyl)taurine [cytosol]
   Genes: SLC10A1 or SLC10A2
   Evidence: PMID 25210150, 26579438

525. Taurodeoxycholic acid 3-sulfate ABC bile acid transporter (TDCA3Sabc)
   ATP [cytosol] + H2O [cytosol] + Taurodeoxycholic acid 3-sulfate [cytosol] → ADP [cytosol] + H+ [cytosol] + Pi [cytosol] + Taurodeoxycholic acid 3-sulfate [extracellular]
   Genes: ABCG2 or ABCC2 or ABCC4
   Evidence: PMID 19131563, 25210150

526. Taurochenodeoxycholic acid 3-sulfate ABC bile acid transporter (TCDCA3Sabc)
   ATP [cytosol] + H2O [cytosol] + Taurochenodeoxycholic acid 3-sulfate [cytosol] → ADP [cytosol] + H+ [cytosol] + Pi [cytosol] + Taurochenodeoxycholic acid 3-sulfate [extracellular]
   Genes: ABCG2 or ABCC2 or ABCC4
   Evidence: PMID 19131563, 25210150

527. Taurocholic acid 3-sulfate ABC bile acid transporter (TCA3Sabc)
   ATP [cytosol] + H2O [cytosol] + Taurocholic acid 3-sulfate [cytosol] → ADP [cytosol] + H+ [cytosol] + Pi [cytosol] + Taurocholic acid 3-sulfate [extracellular]
   Genes: ABCG2 or ABCC2 or ABCC4
   Evidence: PMID 19131563, 25210150

528. Transport of Bile Acid, Sulfochenodeoxycholate, Active Transport (HC02220te)
   ATP [cytosol] + H2O [cytosol] + sulfochenodeoxycholate [cytosol] → ADP [cytosol] + H+ [cytosol] + Pi [cytosol] + sulfochenodeoxycholate [extracellular]
   Genes: ABCG2 or ABCC2 or ABCC4
   Evidence: PMID 19498215

529. HMR_5439
   2 Na+ [extracellular] + sulfochenodeoxycholate [extracellular] → 2 Na+ [cytosol] + sulfochenodeoxycholate [cytosol]
   Genes: SLC10A1 or SLC10A2
   Evidence: PMID 11076396, 11819755, 17404808, 6384004

530. HMR_6055
   thyroxine [cytosol] ⇌ thyroxine [extracellular]
   Genes: SLCO4A1 or LOC100923007 or LOC100923273 or SLCO1C1 or SLCO3A1 or SLC16A2
   Evidence: PMID 12883891, 12856180, 11023036, 1554704, 18021224, 4553030, 793184, 8725559, 8781017, 12739169

531. HMR_6098
   HCO3- [cytosol] + triiodothyronine [extracellular] → HCO3- [extracellular] + triiodothyronine [cytosol]
   Genes: SLCO4A1 or SLCO1A2 or LOC100923007 or LOC100923273 or SLCO1C1

532. HMR_6056
   triiodothyronine [cytosol] ⇌ triiodothyronine [extracellular]
   Genes: SLC16A2
   Evidence: PMID 12883891, 12856180, 11023036, 1554704, 18021224, 4553030, 793184, 8725559, 8781017, 12739169

533. HMR_6797
   triiodothyronine [cytosol] ⇌ triiodothyronine [endoplasmic reticulum]

534. HMR_6101
   HCO3- [cytosol] + prostaglandin E2 [extracellular] → HCO3- [extracellular] + prostaglandin E2 [cytosol]
   Genes: SLCO4A1 or SLCO1A2 or SLCO3A1 or SLCO2A1

535. HMR_8935
   ATP [cytosol] + H2O [cytosol] + prostaglandin E2 [cytosol] → ADP [cytosol] + H+ [cytosol] + Pi [cytosol] + prostaglandin E2 [extracellular]
   Genes: ABCC4

536. HMR_6246
   prostaglandin E2 [extracellular] → prostaglandin E2 [cytosol]
   Genes: LOC100927176 or SLC22A2 or SLC22A3 or SLCO3A1 or SLCO2A1
   Evidence: PMID 12883891, 12856180, 11023036, 1554704, 18021224, 4553030, 793184, 8725559, 8781017, 12739169

537. Transport of Prostaglandin E2, Endoplasmatic Reticulum (PROSTGE2t2r), EC 6.2.1.2
   prostaglandin E2 [endoplasmic reticulum] ⇌ prostaglandin E2 [cytosol]

538. Transport of Prostaglandin E2, Mitochondrial (PROSTGE2t2m)
   prostaglandin E2 [mitochondria] ⇌ prostaglandin E2 [cytosol]

539. HMR_6532
   2 chloride [extracellular] + HCO3- [cytosol] → 2 chloride [cytosol] + HCO3- [extracellular]
   Genes: SLC4A8 or SLC26A6 or SLC4A10

540. HMR_6534
   chloride [extracellular] + 2 HCO3- [cytosol] → chloride [cytosol] + 2 HCO3- [extracellular]
   Genes: SLC26A8 or SLC26A7 or SLC26A9 or SLC26A2

541. HMR_7651
   estradiol-17beta 3-glucuronide [extracellular] + HCO3- [cytosol] → estradiol-17beta 3-glucuronide [cytosol] + HCO3- [extracellular]
   Genes: SLCO4A1 or SLCO1A2 or LOC100923007 or LOC100923273 or SLCO1C1

542. HMR_7650
   ATP [cytosol] + estradiol-17beta 3-glucuronide [cytosol] + H2O [cytosol] → ADP [cytosol] + estradiol-17beta 3-glucuronide [extracellular] + H+ [cytosol] + Pi [cytosol]
   Genes: ABCC4

543. HMR_7649
   estradiol-17beta 3-glucuronide [cytosol] ⇌ estradiol-17beta 3-glucuronide [endoplasmic reticulum]
   Genes: SLCO4A1 or SLCO1A2 or LOC100923007 or LOC100923273 or SLCO1C1

544. HMR_8076
   2 HCO3- [cytosol] + Na+ [cytosol] → 2 HCO3- [extracellular] + Na+ [extracellular]
   Genes: SLC4A5 or SLC4A9 or SLC4A7 or SLC4A4

545. HMR_8077
   3 HCO3- [cytosol] + Na+ [cytosol] → 3 HCO3- [extracellular] + Na+ [extracellular]
   Genes: SLC4A5 or SLC4A9 or SLC4A7 or SLC4A4

546. HMR_8551
   HCO3- [cytosol] + leukotriene C4 [extracellular] → HCO3- [extracellular] + leukotriene C4 [cytosol]
   Genes: LOC100923007 or LOC100923273

547. HMR_1082
   leukotriene C4 [cytosol] → leukotriene C4 [extracellular]
   Genes: ABCC1
   Evidence: PMID 2753893, 10064732

548. HMR_8635
   bilirubin [extracellular] + HCO3- [cytosol] → bilirubin [cytosol] + HCO3- [extracellular]
   Genes: LOC100923007 or LOC100923273

549. HMR_8879
   glycocholate [extracellular] + HCO3- [cytosol] → glycocholate [cytosol] + HCO3- [extracellular]
   Genes: SLCO1A2 or LOC100923007 or LOC100923273

550. HMR_1852
   glycocholate [cytosol] + lepidimoide [cytosol] ⇌ glycocholate [extracellular] + lepidimoide [extracellular]
   Genes: SLC10A1
   Evidence: PMID 15975683

551. Bile Acid Intracellular Transport (GCHOLAte), EC 2.4.1.88
   glycocholate [extracellular] ⇌ glycocholate [cytosol]

552. Bile Acid Intracellular Transport (GCHOLAtx)
   glycocholate [peroxisome] ⇌ glycocholate [cytosol]

553. HMR_1859
   glycochenodeoxycholate [cytosol] + lepidimoide [cytosol] ⇌ glycochenodeoxycholate [extracellular] + lepidimoide [extracellular]

554. Bile Acid Intracellular Transport (DGCHOLte), EC 1.14.19.1
   glycochenodeoxycholate [extracellular] ⇌ glycochenodeoxycholate [cytosol]

555. Bile Acid Intracellular Transport (DGCHOLtx), EC 1.14.19.1
   glycochenodeoxycholate [peroxisome] ⇌ glycochenodeoxycholate [cytosol]

556. HMR_8932
   HCO3- [cytosol] + prostaglandin D2 [extracellular] → HCO3- [extracellular] + prostaglandin D2 [cytosol]
   Genes: SLCO2A1

557. HMR 1331 (HMR_1331)
   prostaglandin D2 [cytosol] ⇌ prostaglandin D2 [endoplasmic reticulum]

558. HMR_8933
   HCO3- [cytosol] + prostaglandin E1 [extracellular] → HCO3- [extracellular] + prostaglandin E1 [cytosol]
   Genes: SLCO2A1

559. HMR_8934
   ATP [cytosol] + H2O [cytosol] + prostaglandin E1 [cytosol] → ADP [cytosol] + H+ [cytosol] + Pi [cytosol] + prostaglandin E1 [extracellular]
   Genes: ABCC4

560. HMR_6268
   prostaglandin E1 [extracellular] → prostaglandin E1 [cytosol]
   Genes: SLCO3A1 or SLCO2A1
   Evidence: PMID 12883891, 12856180, 11023036, 1554704, 18021224, 4553030, 793184, 8725559, 8781017, 12739169

561. HMR_8936
   HCO3- [cytosol] + prostaglandin H2 [extracellular] → HCO3- [extracellular] + prostaglandin H2 [cytosol]
   Genes: SLCO2A1

562. HMR_6273
   prostaglandin H2 [cytosol] ⇌ prostaglandin H2 [extracellular]
   Genes: LOC100922431
   Evidence: PMID 12883891, 12856180, 11023036, 1554704, 18021224, 4553030, 793184, 8725559, 8781017, 12739169

563. HMR 1311 (HMR_1311)
   prostaglandin H2 [cytosol] ⇌ prostaglandin H2 [endoplasmic reticulum]

564. HMR_8937
   HCO3- [cytosol] + prostaglandin I2 [extracellular] → HCO3- [extracellular] + prostaglandin I2 [cytosol]

565. HMR_6274
   prostaglandin I2 [cytosol] ⇌ prostaglandin I2 [extracellular]
   Genes: LOC100922431
   Evidence: PMID 12883891, 12856180, 11023036, 1554704, 18021224, 4553030, 793184, 8725559, 8781017, 12739169

566. HMR_1309
   prostaglandin I2 [cytosol] ⇌ prostaglandin I2 [endoplasmic reticulum]

567. Formation of Prostaglandin I2 (PROSTGI2c)
   prostaglandin I2 ⇌ 15-Keto-Prostaglandin F2A  (cytosol)
   Evidence: PMID 21962087

568. Transport of 15-Keto-Prostaglandin F2A, Lactate Antiport (15KPROSTGF2t), EC 3.1.1.4
   L-lactate [extracellular] + 15-Keto-Prostaglandin F2A [cytosol] ⇌ L-lactate [cytosol] + 15-Keto-Prostaglandin F2A [extracellular]
   Evidence: PMID 11997326

569. HMR_6018
   L-lactate [cytosol] + pyruvate [extracellular] ⇌ L-lactate [extracellular] + pyruvate [cytosol]
   Genes: SLC16A8 or SLC16A7 or SLC16A4 or SLC16A5 or LOC116423782 or SLC16A6 or SLC16A1
   Evidence: PMID 12739169

570. HMR_5998
   H+ [extracellular] + L-lactate [extracellular] → H+ [cytosol] + L-lactate [cytosol]
   Genes: SLC16A8 or SLC16A7 or SLC16A4 or SLC16A5 or LOC116423782 or SLC16A6 or SLC16A1
   Evidence: PMID 12739169, 18305372

571. HMR_6033
   acetate [extracellular] + L-lactate [cytosol] ⇌ acetate [cytosol] + L-lactate [extracellular]
   Genes: SLC16A8 or SLC16A7 or SLC16A4 or SLC16A5 or LOC116423782 or SLC16A6 or SLC16A1
   Evidence: PMID 12739169

572. HMR_6015
   acetate [cytosol] + pyruvate [extracellular] ⇌ acetate [extracellular] + pyruvate [cytosol]
   Genes: SLC16A8 or SLC16A7 or SLC16A4 or SLC16A5 or LOC116423782 or SLC16A6 or SLC16A1
   Evidence: PMID 12739169

573. HMR_4935
   acetate [extracellular] + H+ [extracellular] → acetate [cytosol] + H+ [cytosol]
   Genes: SLC16A8 or SLC16A7 or SLC16A4 or SLC16A5 or LOC116423782 or SLC16A6 or SLC16A1
   Evidence: PMID 12107270, 12739169, 12829793, 17173541, 17245649, 18305372, 18375207, 8476015, 8557697, 9651205, 9786900

574. HMR_6031
   acetate [cytosol] + formate [extracellular] ⇌ acetate [extracellular] + formate [cytosol]
   Genes: SLC16A8 or SLC16A7 or SLC16A4 or SLC16A5 or LOC116423782 or SLC16A6 or SLC16A1
   Evidence: PMID 12739169

575. HMR_6032
   acetate [cytosol] + propanoate [extracellular] ⇌ acetate [extracellular] + propanoate [cytosol]
   Genes: SLC16A8 or SLC16A7 or SLC16A4 or SLC16A5 or LOC116423782 or SLC16A6 or SLC16A1
   Evidence: PMID 12739169

576. HMR_6034
   acetate [cytosol] + butyrate [extracellular] ⇌ acetate [extracellular] + butyrate [cytosol]
   Genes: SLC16A8 or SLC16A7 or SLC16A4 or SLC16A5 or LOC116423782 or SLC16A6 or SLC16A1
   Evidence: PMID 12739169

577. HMR_6035
   acetate [cytosol] + retinoate [extracellular] ⇌ acetate [extracellular] + retinoate [cytosol]
   Genes: SLC16A8 or SLC16A7 or SLC16A4 or SLC16A5 or LOC116423782 or SLC16A6 or SLC16A1
   Evidence: PMID 12739169

578. HMR_6020
   pyruvate [cytosol] + retinoate [extracellular] ⇌ pyruvate [extracellular] + retinoate [cytosol]
   Genes: SLC16A8 or SLC16A7 or SLC16A4 or SLC16A5 or LOC116423782 or SLC16A6 or SLC16A1
   Evidence: PMID 12739169

579. HMR_4928
   H+ [extracellular] + pyruvate [extracellular] → H+ [cytosol] + pyruvate [cytosol]
   Genes: SLC16A8 or SLC16A7 or SLC16A4 or SLC16A5 or LOC116423782 or SLC16A6 or SLC16A1
   Evidence: PMID 12739169, 18305372

580. HMR_6016
   formate [cytosol] + pyruvate [extracellular] ⇌ formate [extracellular] + pyruvate [cytosol]
   Genes: SLC16A8 or SLC16A7 or SLC16A4 or SLC16A5 or LOC116423782 or SLC16A6 or SLC16A1
   Evidence: PMID 12739169

581. HMR_6037
   formate [cytosol] + propanoate [extracellular] ⇌ formate [extracellular] + propanoate [cytosol]
   Genes: SLC16A8 or SLC16A7 or SLC16A4 or SLC16A5 or LOC116423782 or SLC16A6 or SLC16A1
   Evidence: PMID 12739169

582. HMR_6038
   formate [extracellular] + L-lactate [cytosol] ⇌ formate [cytosol] + L-lactate [extracellular]
   Genes: SLC16A8 or SLC16A7 or SLC16A4 or SLC16A5 or LOC116423782 or SLC16A6 or SLC16A1
   Evidence: PMID 12739169

583. HMR_6039
   butyrate [cytosol] + formate [extracellular] ⇌ butyrate [extracellular] + formate [cytosol]
   Genes: SLC16A8 or SLC16A7 or SLC16A4 or SLC16A5 or LOC116423782 or SLC16A6 or SLC16A1
   Evidence: PMID 12739169

584. HMR_6043
   butyrate [cytosol] + propanoate [extracellular] ⇌ butyrate [extracellular] + propanoate [cytosol]
   Genes: SLC16A8 or SLC16A7 or SLC16A4 or SLC16A5 or LOC116423782 or SLC16A6 or SLC16A1
   Evidence: PMID 12739169

585. HMR_6048
   butyrate [extracellular] + L-lactate [cytosol] ⇌ butyrate [cytosol] + L-lactate [extracellular]
   Genes: SLC16A8 or SLC16A7 or SLC16A4 or SLC16A5 or LOC116423782 or SLC16A6 or SLC16A1
   Evidence: PMID 12739169

586. HMR_6051
   butyrate [cytosol] + retinoate [extracellular] ⇌ butyrate [extracellular] + retinoate [cytosol]
   Genes: SLC16A8 or SLC16A7 or SLC16A4 or SLC16A5 or LOC116423782 or SLC16A6 or SLC16A1
   Evidence: PMID 12739169

587. Butyrate Transport by Smct1 (BUTSMCT1)
   butyrate [extracellular] + Na+ [extracellular] ⇌ butyrate [cytosol] + Na+ [cytosol]
   Genes: LOC100916840 or LOC100915525 or ENSSHAG00000027838

588. Butyrate Mitochondrial Transport via Proton Symport, Reversible (BUTt2m)
   butyrate [cytosol] + H+ [cytosol] ⇌ H+ [mitochondria] + butyrate [mitochondria]
   Genes: SLC16A1

589. Butyrate Transport via Proton Symport, Reversible (BUTt2r)
   butyrate [extracellular] + H+ [extracellular] ⇌ butyrate [cytosol] + H+ [cytosol]
   Genes: SLC16A1
   Evidence: PMID 10510291, 11827462, 12739169, 7835905, 8476015, 9508842, 9649795, 9824713

590. HMR_6040
   formate [cytosol] + retinoate [extracellular] ⇌ formate [extracellular] + retinoate [cytosol]
   Genes: SLC16A8 or SLC16A7 or SLC16A4 or SLC16A5 or LOC116423782 or SLC16A6 or SLC16A1
   Evidence: PMID 12739169

591. HMR_6044
   propanoate [cytosol] + retinoate [extracellular] ⇌ propanoate [extracellular] + retinoate [cytosol]
   Genes: SLC16A8 or SLC16A7 or SLC16A4 or SLC16A5 or LOC116423782 or SLC16A6 or SLC16A1
   Evidence: PMID 12739169

592. HMR_6017
   propanoate [cytosol] + pyruvate [extracellular] ⇌ propanoate [extracellular] + pyruvate [cytosol]
   Genes: SLC16A8 or SLC16A7 or SLC16A4 or SLC16A5 or LOC116423782 or SLC16A6 or SLC16A1
   Evidence: PMID 12739169

593. HMR_6042
   L-lactate [cytosol] + propanoate [extracellular] ⇌ L-lactate [extracellular] + propanoate [cytosol]
   Genes: SLC16A8 or SLC16A7 or SLC16A4 or SLC16A5 or LOC116423782 or SLC16A6 or SLC16A1
   Evidence: PMID 12739169

594. HMR_6049
   L-lactate [cytosol] + retinoate [extracellular] ⇌ L-lactate [extracellular] + retinoate [cytosol]
   Genes: SLC16A8 or SLC16A7 or SLC16A4 or SLC16A5 or LOC116423782 or SLC16A6 or SLC16A1
   Evidence: PMID 12739169

595. HMR_8515
   L-lactate [extracellular] + Na+ [extracellular] → L-lactate [cytosol] + Na+ [cytosol]
   Genes: LOC100916840 or LOC100915525 or ENSSHAG00000027838

596. HMR 9622 (HMR_9622)
   L-lactate [cytosol] + urate [extracellular] → L-lactate [extracellular] + urate [cytosol]
   Genes: LOC100928235

597. Transport of Prostaglandin A2, Lactate Antiport (C05953t)
   L-lactate [extracellular] + prostaglandin A2 [cytosol] ⇌ L-lactate [cytosol] + prostaglandin A2 [extracellular]
   Evidence: PMID 11997326

598. HMR_5411
   H+ [cytosol] + L-lactate [cytosol] ⇌ H+ [mitochondria] + L-lactate [mitochondria]
   Genes: SLC16A1
   Evidence: PMID 12811560, 18305372

599. HMR_3007
   H+ [cytosol] + L-lactate [cytosol] ⇌ H+ [peroxisome] + L-lactate [peroxisome]
   Genes: SLC16A1
   Evidence: PMID 12739169, 18305372

600. Lactate Transport (LACLt)
   L-lactate [peroxisome] → L-lactate [cytosol]

601. Transport of L-Lactate via Diffusion, Mitochondrial (L_LACtcm), EC 2.3.1.21
   L-lactate [cytosol] → L-lactate [mitochondria]
   Genes: AQP9
   Evidence: PMID 12096044, 16126913, 9733774

602. Transport of Prostaglandin J2, Lactate Antiport (C05957t)
   L-lactate [extracellular] + prostaglandin J2 [cytosol] ⇌ L-lactate [cytosol] + prostaglandin J2 [extracellular]
   Evidence: PMID 11997326

603. Transport of Prostaglandin E3, Lactate Antiport (C06439t)
   L-lactate [extracellular] + prostaglandin E3 [cytosol] ⇌ L-lactate [cytosol] + prostaglandin E3 [extracellular]
   Evidence: PMID 11997326

604. Transport of 6-Oxo-Prostaglandin F1Alpha, Lactate Antiport (CE0955te)
   6-oxo-prostaglandin F1alpha [cytosol] + L-lactate [extracellular] ⇌ L-lactate [cytosol] + 6-oxo-prostaglandin F1alpha [extracellular]
   Evidence: PMID 11997326

605. Transport of 15-Deoxy-Pgd2, Antiport with Lactate (CE5304t)
   15-deoxy-PGD2 [cytosol] + L-lactate [extracellular] ⇌ L-lactate [cytosol] + 15-deoxy-PGD2 [extracellular]
   Evidence: PMID 11997326

606. HMR_6269
   prostaglandin E3 [cytosol] ⇌ prostaglandin E3 [extracellular]
   Evidence: PMID 12883891, 12856180, 11023036, 1554704, 18021224, 4553030, 793184, 8725559, 8781017, 12739169

607. Transport of Prostaglandin J2, Diffusion (C05957td)
   prostaglandin J2 [cytosol] ⇌ prostaglandin J2 [extracellular]

608. HMR_6260
   prostaglandin A2 [cytosol] ⇌ prostaglandin A2 [extracellular]
   Evidence: PMID 12883891, 12856180, 11023036, 1554704, 18021224, 4553030, 793184, 8725559, 8781017, 12739169